Organism: Halomonas eurihalina. Proteins placed by automatic annotation (unreviewed entries).

Sub-pathway: AMP from IMP
Step 1 of 2: adenylosuccinate synthase (EC 6.3.4.4). Genes: purA (FZZ93_02900, A0A5D9DDR2)
  IMP + L-aspartate + GTP = N(6)-(1,2-dicarboxyethyl)-AMP + GDP + phosphate + 2 H(+) [RHEA:15753]
Step 2 of 2: adenylosuccinate lyase (EC 4.3.2.2). Genes: purB (FZZ93_06195, A0A5D9DCY3)
  (2S)-2-[5-amino-1-(5-phospho-beta-D-ribosyl)imidazole-4-carboxamido]succinate = 5-amino-1-(5-phospho-beta-D-ribosyl)imidazole-4-carboxamide + fumarate [RHEA:23920]
  N(6)-(1,2-dicarboxyethyl)-AMP = fumarate + AMP [RHEA:16853]

Pathway: AMP biosynthesis via de novo pathway (purine metabolism) in Halomonas eurihalina.
